NAD(+) biosynthesis in Flavobacterium psychrotolerans

Class: Cofactor biosynthesis. Proteins placed by automatic annotation (unreviewed entries).

Sub-pathway: iminoaspartate from L-aspartate (oxidase route)
Step 1 of 1: L-aspartate oxidase (EC 1.4.3.16). Genes: nadB (DB895_10415, A0A2U1JIH0)
  L-aspartate + O2 = iminosuccinate + H2O2 [RHEA:25876]

Sub-pathway: quinolinate from iminoaspartate
Step 1 of 1: quinolinate synthase (EC 2.5.1.72). Genes: nadA (DB895_10420, A0A2U1JI42)
  iminosuccinate + dihydroxyacetone phosphate = quinolinate + phosphate + 2 H2O + H(+) [RHEA:25888]

Sub-pathway: nicotinate D-ribonucleotide from quinolinate
Step 1 of 1: nicotinate-nucleotide diphosphorylase (carboxylating) (EC 2.4.2.19). Genes: nadC (DB895_04625, A0A2U1JMV1)
  nicotinate beta-D-ribonucleotide + CO2 + diphosphate = quinolinate + 5-phospho-alpha-D-ribose 1-diphosphate + 2 H(+) [RHEA:12733]

Sub-pathway: deamido-NAD(+) from nicotinate D-ribonucleotide
Step 1 of 1: nicotinate-nucleotide adenylyltransferase (EC 2.7.7.18). Genes: nadD (DB895_11870, A0A2U1JH27)
  nicotinate beta-D-ribonucleotide + ATP + H(+) = deamido-NAD(+) + diphosphate [RHEA:22860]

Sub-pathway: NAD(+) from deamido-NAD(+) (ammonia route)
Step 1 of 1: NAD(+) synthase (EC 6.3.1.5). Genes: nadE (DB895_03550, A0A2U1JNF5)
  deamido-NAD(+) + NH4(+) + ATP = AMP + diphosphate + NAD(+) + H(+) [RHEA:21188]
